Organism: Bacteroides salyersiae CL02T12C01. Proteins placed by automatic annotation (unreviewed entries).

Sub-pathway: D-xylulose 5-phosphate from L-arabinose (bacterial route)
Step 1 of 3: L-arabinose isomerase (EC 5.3.1.4). Genes: araA (HMPREF1071_02467, I8YJ10)
  beta-L-arabinopyranose = L-ribulose [RHEA:14821]
Step 2 of 3: ribulokinase (EC 2.7.1.16). Genes: HMPREF1071_02466 (I9T0U7)
  L-ribulose + ATP = L-ribulose 5-phosphate + ADP + H(+) [RHEA:22072]

Pathway: L-arabinose degradation via L-ribulose (carbohydrate degradation) in Bacteroides salyersiae CL02T12C01.
